Gut microbiome atlas model msp_0121: Methane metabolism
Organism: Oscillibacter sp. CAG:241 62 21 (metagenomic species pangenome msp_0121)
5 reactions.
The model file names no subsystems; reactions are grouped by the subsystem or pathway that their identifiers have in BiGG, VMH, KEGG or MetaCyc, so a group may be only a fragment of its pathway.

1. ATP:D-fructose-6-phosphate 1-phosphotransferase (rxn00545), EC 2.7.1.11
   ATP + D-fructose-6-phosphate -> ADP + D-fructose-1,6-bisphosphate  (cytosol)

2. D-Fructose-1,6-bisphosphate D-glyceraldehyde-3-phosphate-lyase (rxn00786), EC 4.1.2.13
   D-fructose-1,6-bisphosphate <-> Glycerone-phosphate + Glyceraldehyde3-phosphate  (cytosol)

3. Hydrogen:(acceptor) oxidoreductase (rxn06299), EC 1.12.98.1
   Coenzyme F420 + H2 -> Reduced coenzyme F420  (cytosol)

4. rxn07849, EC 1.2.99.5
   H2O + Formylmethanofuran <-> Formate + Methanofuran  (cytosol)

5. Formate:NADP+ oxidoreductase (rxn00103), EC 1.2.1.43
   NADP + Formate -> NADPH + CO2  (cytosol)